A KEGG organism pathway
Organism: Halobacillus naozhouensis (Prokaryotes > Bacteria > Bacilli > Halobacillus)
Derived from the reference map by orthology, which does not show that the pathway is active here.

[Interactions and regulation (reference wiring, genes placed by orthology)]
  Orthophosphate is linked to P9989_13875 [phoR] (relation type not given).
  P9989_13875 [phoR] activates P9989_13880 [phoB1] by phosphorylation.
  P9989_13880 [phoB1] induces expression of P9989_17785 [ALP]/P9989_20895 [ALP] and P9989_15155 [phoD]/P9989_01260 [phoD]/P9989_03510 [phoD].
  P9989_13665 [comP] activates P9989_13660 [comA] by phosphorylation.
  P9989_15640 [degS] activates P9989_07820 [degU]/P9989_15635 [degU] by phosphorylation.
  Bacitracin/Ramoplanin A2/Vancomycin is linked to P9989_19795 [liaS] (relation type not given).
  P9989_19795 [liaS] activates P9989_19790 [liaR] by phosphorylation.
  P9989_19790 [liaR] induces expression of P9989_19810 [liaI], P9989_19805 [liaH], P9989_19795 [liaS] and P9989_19790 [liaR].
  P9989_20965 [desK] activates P9989_09095 [desR]/P9989_20970 [desR] by phosphorylation.
  P9989_09095 [desR]/P9989_20970 [desR] induces expression of P9989_09020 [FAD6]/P9989_20960 [FAD6].
  Oxygen is linked to P9989_12045 [resE] (relation type not given).
  P9989_12045 [resE] activates P9989_12050 [resD] by phosphorylation.
  P9989_12050 [resD] induces expression of P9989_15450 [COX15].
  walK activates yycF by phosphorylation.
  P9989_08815 [braS] activates P9989_08820 [braR] by phosphorylation.
  P9989_08820 [braR] induces expression of P9989_08825 [bceA] and P9989_08830 [bceB].
  The complex of P9989_10510 [cheA] + P9989_08250 [mcp] + P9989_10515 [cheW] activates P9989_10460 [cheY], P9989_10505 [cheB] and P9989_09475 [cheV] by phosphorylation.
  P9989_10505 [cheB] inhibits P9989_08250 [mcp] by demethylation.
  P9989_11850 [cheR] activates P9989_08250 [mcp] by methylation.
  P9989_05425 [kinA] activates P9989_18835 [spo0F] by phosphorylation.
  Magnesium cation/Citrate is linked to P9989_04765 [citS] (relation type not given).
  P9989_04765 [citS] activates P9989_04760 [citT] by phosphorylation.
  (S)-Malate is linked to dcuS (relation type not given).
  dcuS activates P9989_10850 [malR]/P9989_17955 [malR].
  P9989_10850 [malR]/P9989_17955 [malR] induces expression of P9989_13940 [ME2] and P9989_17950 [maeN].
  P9989_04600 [yesM]/P9989_02660 [yesM] activates P9989_04595 [yesN]/P9989_21055 [yesN]/P9989_02665 [yesN] by phosphorylation.
  flgM inhibits P9989_10530 [fliA].

[Genes]
  P9989_13875: ATP-binding protein [K07636; EC 2.7.13.3]
  P9989_13880: response regulator transcription factor [K07658]
  P9989_17785: alkaline phosphatase [K01077; EC 3.1.3.1]
  P9989_20895: alkaline phosphatase [K01077; EC 3.1.3.1]
  P9989_15155: alkaline phosphatase [K01113; EC 3.1.3.1]
  P9989_01260: alkaline phosphatase D family protein [K01113; EC 3.1.3.1]
  P9989_03510: alkaline phosphatase D family protein [K01113; EC 3.1.3.1]
  P9989_12725: PstS family phosphate ABC transporter substrate-binding protein [K02040]
  P9989_19670: response regulator transcription factor [K07770]
  P9989_15575: flagellin [K02406]
  P9989_10530: FliA/WhiG family RNA polymerase sigma factor [K02405]
  motP (P9989_14120): flagellar motor protein MotP [K02556]
  motA (P9989_01320): flagellar motor stator protein MotA [K02556]
  P9989_04480: tripartite tricarboxylate transporter permease [K07793]
  P9989_04745: tripartite tricarboxylate transporter permease [K07793]
  P9989_19080: tripartite tricarboxylate transporter permease [K07793]
  P9989_04475: tripartite tricarboxylate transporter TctB family protein [K07794]
  P9989_04750: tripartite tricarboxylate transporter TctB family protein [K07794]
  P9989_19085: tripartite tricarboxylate transporter TctB family protein [K07794]
  P9989_04470: tripartite tricarboxylate transporter substrate binding protein [K07795]
  P9989_04500: tripartite tricarboxylate transporter substrate binding protein [K07795]
  P9989_19090: tripartite tricarboxylate transporter substrate binding protein [K07795]
  P9989_12045: ATP-binding protein [K07651; EC 2.7.13.3]
  P9989_12050: response regulator transcription factor [K07775]
  P9989_15450: COX15/CtaA family protein [K02259; EC 1.17.99.9]
  walK (P9989_21210): cell wall metabolism sensor histidine kinase WalK [K07652; EC 2.7.13.3]
  yycF (P9989_21215): response regulator YycF [K07668]
  dnaA (P9989_21435): chromosomal replication initiator protein DnaA [K02313]
  P9989_08825: ABC transporter ATP-binding protein [K11631]
  P9989_08830: ABC transporter permease [K11632]
  P9989_08815: sensor histidine kinase [K19081; EC 2.7.13.3]
  P9989_08820: response regulator transcription factor [K19082]
  P9989_06670: M15 family metallopeptidase [K07260; EC 3.4.17.14]
  P9989_15045: response regulator transcription factor [K18941]
  P9989_05425: PAS domain S-box protein [K02491; EC 2.7.13.3]
  P9989_14475: kinase-associated lipoprotein B [K06347]
  P9989_18835: response regulator [K02490]
  spo0A (P9989_12405): sporulation transcription factor Spo0A [K07699]
  P9989_10865: CoA ester lyase [K01644; EC 4.1.3.34]
  P9989_04765: sensor histidine kinase [K11637; EC 2.7.13.3]
  P9989_04760: response regulator [K11638]
  dcuS (P9989_10845): DcuS/MalK family sensor histidine kinase [K11614; EC 2.7.13.3]
  dcuS (P9989_17960): DcuS/MalK family sensor histidine kinase [K11614; EC 2.7.13.3]
  P9989_10850: response regulator [K11615]
  P9989_17955: response regulator [K11615]
  P9989_13940: malic enzyme-like NAD(P)-binding protein [K00027; EC 1.1.1.38]
  P9989_17950: 2-hydroxycarboxylate transporter family protein [K11616]
  P9989_02055: sensor histidine kinase [K07704; EC 2.7.13.3]
  csrA (P9989_15580): carbon storage regulator CsrA [K03563]
  P9989_13665: hypothetical protein [K07680; EC 2.7.13.3]
  P9989_13660: response regulator transcription factor [K07691]
  P9989_15640: histidine kinase [K07777; EC 2.7.13.3]
  P9989_07820: response regulator transcription factor [K07692]
  P9989_15635: response regulator transcription factor [K07692]
  P9989_20965: sensor histidine kinase [K07778; EC 2.7.13.3]
  P9989_09095: response regulator transcription factor [K07693]
  P9989_20970: response regulator transcription factor [K07693]
  P9989_09020: fatty acid desaturase [K10255; EC 1.14.19.23, 1.14.19.45]
  P9989_20960: fatty acid desaturase [K10255; EC 1.14.19.23, 1.14.19.45]
  P9989_19795: sensor histidine kinase [K11617; EC 2.7.13.3]
  P9989_19790: response regulator transcription factor [K11618]
  P9989_19810: flagellar basal body rod protein [K11619]
  P9989_19805: PspA/IM30 family protein [K11620]
  liaF (P9989_19800): cell wall-active antibiotics response protein LiaF [K11622]
  glnA (P9989_05240): type I glutamate--ammonia ligase [K01915; EC 6.3.1.2]
  glnA (P9989_11070): type I glutamate--ammonia ligase [K01915; EC 6.3.1.2]
  P9989_05765: acetyl-CoA C-acyltransferase [K00626; EC 2.3.1.9]
  P9989_16610: thiolase family protein [K00626; EC 2.3.1.9]
  P9989_16735: thiolase family protein [K00626; EC 2.3.1.9]
  P9989_18885: acetyl-CoA C-acetyltransferase [K00626; EC 2.3.1.9]
  P9989_20800: thiolase family protein [K00626; EC 2.3.1.9]
  rpoN (P9989_16670): RNA polymerase factor sigma-54 [K03092]
  P9989_11850: protein-glutamate O-methyltransferase CheR [K00575; EC 2.1.1.80]
  P9989_08250: methyl-accepting chemotaxis protein [K03406]
  P9989_10515: chemotaxis protein CheW [K03408]
  P9989_10510: chemotaxis protein CheA [K03407; EC 2.7.13.3]
  P9989_10460: response regulator [K03413]
  P9989_10505: chemotaxis response regulator protein-glutamate methylesterase [K03412; EC 3.1.1.61, 3.5.1.44]
  P9989_09475: chemotaxis protein [K03415]
  P9989_10840: DctP family TRAP transporter solute-binding subunit [K11688]
  P9989_10860: TRAP transporter large permease [K11690]
  glsA (P9989_09705): glutaminase A [K01425; EC 3.5.1.2]
  glsA (P9989_01565): glutaminase A [K01425; EC 3.5.1.2]
  P9989_04600: histidine kinase [K07718; EC 2.7.13.3]
  P9989_02660: sensor histidine kinase [K07718; EC 2.7.13.3]
  P9989_04595: response regulator [K07720]
  P9989_21055: helix-turn-helix domain-containing protein [K07720]
  P9989_02665: response regulator [K07720]
  P9989_09560: cytochrome ubiquinol oxidase subunit I [K00425; EC 7.1.1.7]
  P9989_09565: cytochrome d ubiquinol oxidase subunit II [K00426; EC 7.1.1.7]
  P9989_05330: low molecular weight phosphotyrosine protein phosphatase [K25307; EC 3.1.3.48]
  wecB (P9989_18360): UDP-N-acetylglucosamine 2-epimerase (non-hydrolyzing) [K01791; EC 5.1.3.14]
  wecB (P9989_18735): UDP-N-acetylglucosamine 2-epimerase (non-hydrolyzing) [K01791; EC 5.1.3.14]
  P9989_15755: nucleotide sugar dehydrogenase [K02472; EC 1.1.1.336]
  flgM (P9989_15610): flagellar biosynthesis anti-sigma factor FlgM [K02398]

Name of this pathway: Two-component system - Halobacillus naozhouensis
KEGG pathway hnz02020
Class: Environmental Information Processing > Signal transduction
